Organism: Sclerotinia borealis F-4128. Proteins placed by automatic annotation (unreviewed entries).

Sub-pathway: all-trans-phytoene from geranylgeranyl diphosphate
Step 1 of 1: 15-cis-phytoene synthase (EC 2.5.1.32); lycopene beta-cyclase (EC 5.5.1.19). Genes: SBOR_9640 (W9C2Q5)
  2 (2E,6E,10E)-geranylgeranyl diphosphate = 15-cis-phytoene + 2 diphosphate [RHEA:34475]
  gamma-carotene = all-trans-beta-carotene [RHEA:32239]
  all-trans-lycopene = gamma-carotene [RHEA:32219]

Pathway: phytoene biosynthesis (carotenoid biosynthesis) in Sclerotinia borealis F-4128.
